Lipopolysaccharide biosynthesis in Vreelandella hamiltonii

Class: Bacterial outer membrane biogenesis. Proteins placed by automatic annotation (unreviewed entries).

Member: 3-deoxy-8-phosphooctulonate synthase (EC 2.5.1.55). Genes: kdsA (GCM10007157_05720, A0A8H9M800)
  D-arabinose 5-phosphate + phosphoenolpyruvate + H2O = 3-deoxy-alpha-D-manno-2-octulosonate-8-phosphate + phosphate [RHEA:14053]
Member: Kdo2-lipid IVA acyltransferase (EC 2.3.1.241). Genes: lpxL (GCM10007157_02130, A0A8H9MAK4)
  an alpha-Kdo-(2->4)-alpha-Kdo-(2->6)-lipid IVA + a fatty acyl-[ACP] = an alpha-Kdo-(2->4)-alpha-Kdo-(2->6)-(acyl)-lipid IVA + holo-[ACP] [RHEA:69396]
